GMP biosynthesis in Lepidothrix coronata

Class: Purine metabolism. Proteins placed by automatic annotation (unreviewed entries).

Sub-pathway: GMP from XMP (L-Gln route)
Step 1 of 1: GMP synthase (glutamine-hydrolyzing) (EC 6.3.5.2). Genes: GMPS (A0A6J0IJU8)
  XMP + L-glutamine + ATP + H2O = GMP + L-glutamate + AMP + diphosphate + 2 H(+) [RHEA:11680]
